RNA processing > RNA 3'-end processing > mRNA polyadenylation > Cleavage and Polyadenylation Specificity Factor (CPSF) complex > nuclease component CPSF73-II
Helianthus annuus, MapMan bin assignment (PLAZA 5.0)

Identifier: 16.3.1.2.4
Parent bin: RNA processing > RNA 3'-end processing > mRNA polyadenylation > Cleavage and Polyadenylation Specificity Factor (CPSF) complex

Genes assigned to this bin (1):
- HanXRQChr17g0534331
